FAD biosynthesis in Paracoccus aurantiacus

Class: Cofactor biosynthesis. Proteins placed by automatic annotation (unreviewed entries).

Sub-pathway: FAD from FMN
Step 1 of 1: FAD synthase (EC 2.7.7.2); riboflavin kinase (EC 2.7.1.26). Genes: FQV27_04700 (A0A5C6S9J8)
  FMN + ATP + H(+) = FAD + diphosphate [RHEA:17237]
  riboflavin + ATP = FMN + ADP + H(+) [RHEA:14357]
